Pathway: Methane metabolism - Metamycoplasma equirhinis
KEGG pathway meqr00680
Organism: Metamycoplasma equirhinis (Prokaryotes > Bacteria > Mycoplasmatota > Metamycoplasma)
Genes are placed on KEGG's reference pathway by orthology. The organism may not use every step.
Class: Metabolism > Energy metabolism

Methane is metabolized principally by methanotrophs and methanogens in the global carbon cycle. Methanotrophs consume methane as the only source of carbon, while methanogens produce methane as a metabolic byproduct. Methylotrophs, which are microorganisms that can obtain energy for growth by oxidizing one-carbon compounds, such as methanol and methane, are situated between methanotrophs and methanogens. Methanogens can obtain energy for growth by converting a limited number of substrates to methane under anaerobic conditions. Three types of methanogenic pathways are known: CO2 to methane, methanol to methane, and acetate to methane. Methanogens use 2-mercaptoethanesulfonate (CoM; coenzyme M) as the terminal methyl carrier in methanogenesis and have four enzymes for CoM biosynthesis. Coenzyme B-Coenzyme M heterodisulfide reductase (Hdr), requiring for the final reaction steps of methanogenic pathway, is divided into two types: cytoplasmic HdrABC in most methanogens and membrane-bound HdrED in Methanosarcina species. In methanotrophs and methyltrophs methane is oxidized to form formaldehyde, which is at the diverging point for further oxidation to CO2 for energy source and assimilation for biosynthesis. There are three pathways that convert formaldehyde to C2 or C3 compounds: serine pathway, ribulose monophosphate pathway, and xylulose monophosphate pathway. The first two pathways are found in prokaryotes and the third is found in yeast. As a special case of methylotrophs, various amines can be used as carbon sources in trimethylamine metabolism.

Reactions:
* Glycine => L-Serine. 5,10-Methylenetetrahydrofolate + Glycine + H2O <=> Tetrahydrofolate + L-Serine (R00945, EC 2.1.2.1). Catalysed by glycine hydroxymethyltransferase: glyA (JPM7_5380).
* 2-Phospho-D-glycerate <=> Phosphoenolpyruvate. 2-Phospho-D-glycerate <=> Phosphoenolpyruvate + H2O (R00658, EC 4.2.1.11). Catalysed by enolase 1/2/3: eno (JPM7_4340).
* Acetate <=> Acetyl phosphate. ATP + Acetate <=> ADP + Acetyl phosphate (R00315, EC 2.7.2.1). Catalysed by acetate kinase: ackA (JPM7_5260).
* Glycerone phosphate <=> D-Fructose 1,6-bisphosphate. D-Fructose 1,6-bisphosphate <=> Glycerone phosphate + D-Glyceraldehyde 3-phosphate (R01068, EC 4.1.2.13). Catalysed by fructose-bisphosphate aldolase, class II: fbaA2 (JPM7_2870).
* L-Serine => 5,10-Methylenetetrahydromethanopterin. L-Serine + 5,6,7,8-Tetrahydromethanopterin <=> 5,10-Methylenetetrahydromethanopterin + Glycine + H2O (R09099, EC 2.1.2.1). Catalysed by glycine hydroxymethyltransferase: glyA.
* 2-Phospho-D-glycerate <=> 3-Phospho-D-glycerate (R01518, EC 5.4.2.12). Catalysed by 2,3-bisphosphoglycerate-independent phosphoglycerate mutase: gpmI (JPM7_0730).
